DUMP biosynthesis in Brevibacterium casei S18

Class: Pyrimidine metabolism. Proteins placed by automatic annotation (unreviewed entries).

Sub-pathway: dUMP from dCTP
Step 1 of 1: dCTP deaminase (dUMP-forming) (EC 3.5.4.30). Genes: dcd (C272_05174, K9ALM7)
  dCTP + 2 H2O = dUMP + NH4(+) + diphosphate [RHEA:19205]

Sub-pathway: dUMP from dCTP (dUTP route)
Step 2 of 2: dUTP diphosphatase (EC 3.6.1.23). Genes: dut (C272_06270, K9AZ55)
  dUTP + H2O = dUMP + diphosphate + H(+) [RHEA:10248]
